Pathway: Oocyte meiosis - Ailuropoda melanoleuca (giant panda)
KEGG pathway aml04114
Organism: Ailuropoda melanoleuca (giant panda) (Eukaryotes > Animals > Mammals > Carnivora)
The steps and any description are KEGG's general ones. This genome's genes are matched to them by orthology.
Class: Cellular Processes > Cell growth and death

During meiosis, a single round of DNA replication is followed by two rounds of chromosome segregation, called meiosis I and meiosis II. At meiosis I, homologous chromosomes recombine and then segregate to opposite poles, while the sister chromatids segregate from each other at meoisis II. In vertebrates, immature oocytes are arrested at the PI (prophase of meiosis I). The resumption of meiosis is stimulated by progesterone, which carries the oocyte through two consecutive M-phases (MI and MII) to a second arrest at MII. The key activity driving meiotic progression is the MPF (maturation-promoting factor), a heterodimer of CDC2 (cell division cycle 2 kinase) and cyclin B. In PI-arrested oocytes, MPF is initially inactive and is activated by the dual-specificity CDC25C phosphatase as the result of new synthesis of Mos induced by progesterone. MPF activation mediates the transition from the PI arrest to MI. The subsequent decrease in MPF levels, required to exit from MI into interkinesis, is induced by a negative feedback loop, where CDC2 brings about the activation of the APC (anaphase-promoting complex), which mediates destruction of cyclin B. Re-activation of MPF for MII requires re-accumulation of high levels of cyclin B as well as the inactivation of the APC by newly synthesized Emi2 and other components of the CSF (cytostatic factor), such as cyclin E or high levels of Mos. CSF antagonizes the ubiquitin ligase activity of the APC, preventing cyclin B destruction and meiotic exit until fertilization occurs. Fertilization triggers a transient increase in cytosolic free Ca2+, which leads to CSF inactivation and cyclin B destruction through the APC. Then eggs are released from MII into the first embryonic cell cycle.

## Interactions and regulation (reference wiring, genes placed by orthology)
- Key: -> activation, -| inhibition, => induced expression, =| repressed expression, --- binding, -+- dissociation, ..> indirect effect, -/- lost interaction, ... state change.
- INS -> IGF1R
- IGF1 -> IGF1R
- Progesterone is linked to PGR, AR and AURKA (relation type not given)
- AURKA -> CPEB4 group (CPEB4, CPEB1, CPEB2, 100482740 [CPEB]) (phosphorylation)
- PRKACA/PRKACB -| CDC25C (phosphorylation)
- CDC25C -> CDK1 (dephosphorylation)
- PLK1 -> CPEB4 group (phosphorylation)
- MOS -> MAP2K1 (phosphorylation)
- MOS -| PKMYT1 (phosphorylation)
- MAP2K1 -> MAPK1/MAPK3 (phosphorylation)
- MAPK1/MAPK3 -> RPS6KA1 group (RPS6KA1, RPS6KA3, RPS6KA6, RPS6KA2) (phosphorylation)
- RPS6KA1 group -> BUB1 (phosphorylation)
- RPS6KA1 group -| PKMYT1 (phosphorylation)
- PKMYT1 -| CDK1 (phosphorylation)
- BUB1 -> MAD1L1/MAD2L2/105239272 [MAD2]
- BUB1 ..> SGO1
- MAD1L1/MAD2L2/105239272 [MAD2] -| ANAPC1 group (ANAPC1, ANAPC2, CDC27, ANAPC4, ANAPC5, CDC16, ANAPC7, CDC23, ANAPC10, ANAPC11, CDC26, ANAPC13, ANAPC15, ANAPC16) (phosphorylation)
- SGO1 --- the complex of PPP2R5D group (PPP2R5D, PPP2R5C, PPP2R5B, PPP2R5E, PPP2R5A) + PPP2R1A group (PPP2R1A, PPP2R1B, PPP2CA, PPP2CB)
- the complex of PPP2R5D group + PPP2R1A group -> REC8
- the complex of SPDYA group (SPDYA, SPDYC, 100464146 [SPDY], 100474728 [SPDY]) + CDK1 -> CDC25C (phosphorylation)
- CDK2 -> CDC25C (phosphorylation)
- CALM2 group (CALM2, CALM3, CALML6, CALML4, CALM1, 100484519 [CALM], 100484770 [CALM], 117799706 [CALM]) -> PPP3CA group (PPP3CA, PPP3CB, PPP3CC, PPP3R1, PPP3R2); CAMK2D group (CAMK2D, CAMK2G, CAMK2A, CAMK2B)
- PPP3CA group -> the complex of ANAPC1 group + CDC20 (dephosphorylation)
- the complex of ANAPC1 group + CDC20 -| PTTG1; CCNB2/CCNB1 (ubiquitination)
- PTTG1 -| ESPL1
- ESPL1 -| REC8
- CAMK2D group -| FBXO43; CDC25C (phosphorylation)
- FBXO43 -| CDC20
- the complex of CUL1/SKP1 + BTRC/FBXW11 -| FBXO5
- FBXO5 -| CDC20
- YWHAB group (YWHAB, YWHAQ, YWHAZ, YWHAE, YWHAG, YWHAH) -+- CDC25C
- MAPK13 group (MAPK13, MAPK14, MAPK12, MAPK11) -> CDC25C (phosphorylation)
- PPP1CA/PPP1CB/PPP1CC -> CDC25C (dephosphorylation)
- the complex of CUL1/SKP1 + BTRC/FBXW11 -| FBXO43
- the complex of CCNE1/CCNE2 + CDK2 -| ANAPC1 group (phosphorylation)
- PPP2R1A group -> FBXO43 (dephosphorylation)
- PLK1 -| FBXO43 (phosphorylation)
- the complex of CUL1/SKP1 + BTRC/FBXW11 -| FBXO43
- the complex of ANAPC1 group + CDC20 -| CCNB2 (ubiquitination)
- the complex of CDK1 + CCNB2 -> SLK; CDC25C; CPEB4 group (phosphorylation)
- SLK -> PLK1 (phosphorylation)
- PLK1 -> CDC25C (phosphorylation)
- the complex of ANAPC1 group + CDC20 -| CCNB2; PTTG1 (ubiquitination)
- the complex of CCNB2/CCNB1 + CDK1 -| FBXO43 (phosphorylation)

## Genes
- PPP2R5D (100463538): protein phosphatase 2, regulatory subunit B', delta [K11584]
- CPEB4 (100463552): cytoplasmic polyadenylation element-binding protein 4 isoform X1 [K02602]
- SKP1 (100463880): s-phase kinase-associated protein 1-like [K03094]
- YWHAG (100464004): 14-3-3 protein gamma-like [K16198]
- RPS6KA1 (100464040): ribosomal protein S6 kinase, 90kDa, polypeptide 1 [K04373; EC 2.7.11.1]
- 100464146: speedy [K08694]
- PPP2CA (100464293): serine/threonine-protein phosphatase 2A catalytic subunit alpha isoform-like [K04382; EC 3.1.3.16]
- FBXO43 (100464298): f-box only protein 43-like [K10318]
- MOS (100464486): proto-oncogene serine/threonine-protein kinase mos-like [K04367; EC 2.7.11.1]
- PPP1CA (100464499): serine/threonine-protein phosphatase PP1-alpha catalytic subunit-like [K06269; EC 3.1.3.16]
- AR (100464952): androgen receptor-like [K08557]
- ANAPC13 (100465022): anaphase-promoting complex subunit 13-like [K12456]
- MAPK13 (100465223): mitogen-activated protein kinase 13-like [K04441; EC 2.7.11.24]
- MAPK14 (100465476): mitogen-activated protein kinase 14-like [K04441; EC 2.7.11.24]
- YWHAB (100466234): 14-3-3 protein beta/alpha-like [K16197]
- CAMK2D (100466256): calcium/calmodulin-dependent protein kinase type II subunit delta-like [K04515; EC 2.7.11.17]
- ANAPC16 (100466282): anaphase-promoting complex subunit 16 [K25229]
- ANAPC5 (100466383): anaphase promoting complex subunit 5 [K03352]
- CUL1 (100466596): cullin-1-like [K03347]
- PPP2R5C (100466685): protein phosphatase 2, regulatory subunit B', gamma [K11584]
- ADCY7 (100466965): adenylate cyclase type 7-like [K08047; EC 4.6.1.1]
- ITPR1 (100467161): inositol 1 [K04958]
- REC8 (100467165): meiotic recombination protein REC8 homolog [K13054]
- ESPL1 (100467596): extra spindle pole bodies homolog 1 (S. cerevisiae) [K02365; EC 3.4.22.49]
- YWHAH (100467650): 14-3-3 protein eta-like [K16198]
- PPP3CA (100467653): serine/threonine-protein phosphatase 2B catalytic subunit alpha isoform-like [K04348; EC 3.1.3.16]
- PPP3R1 (100467683): calcineurin subunit B type 1-like [K06268]
- PRKACA (100468252): cAMP-dependent protein kinase catalytic subunit alpha-like [K04345; EC 2.7.11.11]
- CDK2 (100468314): cell division protein kinase 2-like [K02206; EC 2.7.11.22]
- STAG3 (100468528): stromal antigen 3 [K13055]
- FBXO5 (100468703): F-box protein 5 [K10292]
- MAD2L2 (100468851): mitotic spindle assembly checkpoint protein MAD2B-like [K13728]
- AURKA (100469600): aurora kinase A [K11481; EC 2.7.11.1]
- PRKACB (100469628): cAMP-dependent protein kinase catalytic subunit beta-like [K04345; EC 2.7.11.11]
- SMC3 (100469989): structural maintenance of chromosomes 3 [K06669]
- MAPK1 (100470035): mitogen-activated protein kinase 1-like [K04371; EC 2.7.11.24]
- RPS6KA3 (100470572): ribosomal protein S6 kinase alpha-3-like [K04373; EC 2.7.11.1]
- CALM2 (100470909): calmodulin-like [K02183]
- BTRC (100470916): beta-transducin repeat containing E3 ubiquitin protein ligase [K03362]
- CCNE1 (100471009): cyclin E1 [K06626]
- PLCZ1 (100471118): 1-phosphatidylinositol-4 [K05861; EC 3.1.4.11]
- ANAPC2 (100471139): anaphase promoting complex subunit 2 [K03349]
- ADCY3 (100471164): adenylate cyclase 8 (brain) [K08043; EC 4.6.1.1]
- IGF1R (100471374): insulin-like growth factor 1 receptor [K05087; EC 2.7.10.1]
- PPP1CB (100471456): serine/threonine-protein phosphatase PP1-beta catalytic subunit-like [K06269; EC 3.1.3.16]
- PPP2R5B (100471672): protein phosphatase 2, regulatory subunit B', beta [K11584]
- ITPR3 (100471747): inositol 1 [K04960]
- ADCY4 (100471940): adenylate cyclase 4 [K08044; EC 4.6.1.1]
- SPDYA (100471949): speedy protein A-like [K08694]
- CALM3 (100472122): calmodulin-like [K02183]
- MAPK3 (100472388): mitogen-activated protein kinase 3-like [K04371; EC 2.7.11.24]
- PPP2R5E (100472488): protein phosphatase 2, regulatory subunit B', epsilon isoform [K11584]
- ADCY1 (100472777): adenylate cyclase type 1-like [K08041; EC 4.6.1.1]
- PPP2CB (100473021): serine/threonine-protein phosphatase 2A catalytic subunit beta isoform-like [K04382; EC 3.1.3.16]
- ADCY2 (100473195): adenylate cyclase 2 (brain) [K08042; EC 4.6.1.1]
- IGF1 (100473254): insulin-like growth factor 1 (somatomedin C) [K05459]
- ANAPC15 (100473315): anaphase-promoting complex subunit 15 isoform X1 [K25228]
- SMC1B (100473647): structural maintenance of chromosomes 1B [K06636]
- CDC20 (100473900): cell division cycle protein 20 homolog [K03363]
- ADCY8 (100474121): adenylate cyclase 8 (brain) [K08048; EC 4.6.1.1]
- CAMK2G (100474459): calcium/calmodulin-dependent protein kinase type II subunit gamma-like [K04515; EC 2.7.11.17]
- ANAPC1 (100474475): anaphase promoting complex subunit 1 [K03348]
- 100474728: speedy [K08694]
- PPP3R2 (100474742): calcineurin subunit B type 2-like [K06268]
- RPS6KA6 (100474764): ribosomal protein S6 kinase, 90kDa, polypeptide 6 [K04373; EC 2.7.11.1]
- PPP3CB (100474970): serine/threonine-protein phosphatase 2B catalytic subunit beta isoform-like [K04348; EC 3.1.3.16]
- PKMYT1 (100475442): membrane-associated tyrosine- and threonine-specific cdc2-inhibitory kinase-like [K06633; EC 2.7.11.1]
- CAMK2A (100475467): calcium/calmodulin-dependent protein kinase type II subunit alpha-like [K04515; EC 2.7.11.17]
- CCNB2 (100475507): g2/mitotic-specific cyclin-B2-like [K05868, K21770]
- BUB1 (100475509): budding uninhibited by benzimidazoles 1 homolog (yeast) [K02178; EC 2.7.11.1]
- CDC27 (100476006): cell division cycle protein 27 homolog [K03350]
- PPP1CC (100476029): serine/threonine-protein phosphatase PP1-gamma catalytic subunit-like [K06269; EC 3.1.3.16]
- ADCY9 (100476495): adenylate cyclase 9 [K08049; EC 4.6.1.1]
- CDC26 (100476624): anaphase-promoting complex subunit CDC26-like [K03359]
- ADCY6 (100476922): adenylate cyclase type 6 isoform X2 [K08046; EC 4.6.1.1]
- ANAPC7 (100477024): anaphase promoting complex subunit 7 [K03354]
- ANAPC10 (100477128): anaphase-promoting complex subunit 10-like [K03357]
- PPP3CC (100477289): protein phosphatase 3, catalytic subunit, gamma isozyme [K04348; EC 3.1.3.16]
- ITPR2 (100477888): inositol 1,4,5-trisphosphate receptor, type 2 [K04959]
- MAP2K1 (100478039): mitogen-activated protein kinase kinase 1 [K04368; EC 2.7.12.2]
- CAMK2B (100478243): calcium/calmodulin-dependent protein kinase type II subunit beta [K04515; EC 2.7.11.17]
- CDC16 (100478508): cell division cycle protein 16 homolog [K03353]
- CALML6 (100478600): calmodulin-like protein 6-like [K02183]
- CALML4 (100478732): LOW QUALITY PROTEIN: calmodulin-like protein 4 [K02183]
- PLK1 (100478763): polo-like kinase 1 [K06631; EC 2.7.11.21]
- FBXW11 (100479018): F-box and WD repeat domain containing 11 [K03362]
- PTTG1 (100479295): securin-like [K06635]
- ANAPC11 (100479297): anaphase-promoting complex subunit 11-like [K03358]
- ANAPC4 (100480006): anaphase promoting complex subunit 4 [K03351]
- SLK (100480047): STE20-like kinase [K08836; EC 2.7.11.1]
- PPP2R5A (100480070): serine/threonine-protein phosphatase 2A 56 kDa regulatory subunit alpha isoform-like [K11584]
- MAPK12 (100480235): mitogen-activated protein kinase 12-like [K04441; EC 2.7.11.24]
- MAPK11 (100480483): mitogen-activated protein kinase 11-like [K04441; EC 2.7.11.24]
- CDK1 (100480564): cell division control protein 2 homolog [K02087; EC 2.7.11.22, 2.7.11.23]
- SGO1 (100481029): shugoshin-like 1-like [K11580]
- CALM1 (100481177): calmodulin-like [K02183]
- PGR (100481387): progesterone receptor [K08556]
- CPEB1 (100481594): cytoplasmic polyadenylation element binding protein 1 [K02602]
- PPP2R1A (100482129): serine/threonine-protein phosphatase 2A 65 kDa regulatory subunit A alpha isoform-like [K03456]
- CDC23 (100482442): cell division cycle protein 23 homolog [K03355]
- ADCY5 (100482519): adenylate cyclase 5 [K08045; EC 4.6.1.1]
- PPP2R1B (100482604): serine/threonine-protein phosphatase 2A 65 kDa regulatory subunit A beta isoform-like [K03456]
- CDC25C (100482691): m-phase inducer phosphatase 3-like [K05867; EC 3.1.3.48]
- 100482740: cytoplasmic polyadenylation element-binding protein 3 isoform X1 [K02602]
- SPDYC (100482918): speedy protein C-like [K08694]
- YWHAQ (100483021): 14-3-3 protein theta-like [K16197]
- INS (100483432): insulin-like [K04526]
- CCNE2 (100483627): g1/S-specific cyclin-E2-like [K06626]
- SMC1A (100483784): structural maintenance of chromosomes protein 1A-like [K06636]
- RPS6KA2 (100483843): ribosomal protein S6 kinase alpha-2-like [K04373; EC 2.7.11.1]
- CCNB1 (100484338): cyclin B1 [K05868]
- CPEB2 (100484423): cytoplasmic polyadenylation element-binding protein 2 isoform X1 [K02602]
- YWHAZ (100484483): 14-3-3 protein zeta/delta-like [K16197]
- 100484519: calmodulin-like [K02183]
- 100484770: calmodulin-like protein 3-like [K02183]
- YWHAE (100484851): 14-3-3 protein epsilon-like [K06630]
- MAD1L1 (105234697): mitotic spindle assembly checkpoint protein MAD1 isoform X5 [K06679]
- 105239272: mitotic spindle assembly checkpoint protein MAD2 [K02537]
- 117799706: calmodulin-alpha-like [K02183]

## Compounds on the reference map, across all species
Calcium cation; Progesterone; 3',5'-Cyclic AMP; D-myo-Inositol 1,4,5-trisphosphate

## Related pathways
- MAPK signaling pathway; Ubiquitin mediated proteolysis; Progesterone-mediated oocyte maturation
